Chorismate biosynthesis in Vagococcus vulneris

Class: Metabolic intermediate biosynthesis. Proteins placed by automatic annotation (unreviewed entries).

Sub-pathway: chorismate from D-erythrose 4-phosphate and phosphoenolpyruvate
Step 2 of 7: 3-dehydroquinate synthase (EC 4.2.3.4). Genes: aroB (CBF37_01490, A0A430A2P2)
  7-phospho-2-dehydro-3-deoxy-D-arabino-heptonate = 3-dehydroquinate + phosphate [RHEA:21968]
Step 3 of 7: 3-dehydroquinate dehydratase (EC 4.2.1.10). Genes: aroD (CBF37_00430, A0A430A231)
  3-dehydroquinate = 3-dehydroshikimate + H2O [RHEA:21096]
Step 4 of 7: shikimate dehydrogenase (NADP(+)) (EC 1.1.1.25); quinate/shikimate dehydrogenase [NAD(P)(+)] (EC 1.1.1.282); quinate/shikimate dehydrogenase (NAD(+)) (EC 1.1.1.24). Genes: aroE (CBF37_01500, A0A430A2S5)
  shikimate + NADP(+) = 3-dehydroshikimate + NADPH + H(+) [RHEA:17737]
  shikimate + NAD(+) = 3-dehydroshikimate + NADH + H(+) [RHEA:17741]
  L-quinate + NAD(+) = 3-dehydroquinate + NADH + H(+) [RHEA:22364]
Step 5 of 7: shikimate kinase (EC 2.7.1.71). Genes: aroK (CBF37_01470, A0A430A2N1)
  shikimate + ATP = 3-phosphoshikimate + ADP + H(+) [RHEA:13121]
Step 6 of 7: 3-phosphoshikimate 1-carboxyvinyltransferase (EC 2.5.1.19). Genes: aroA (CBF37_01475, A0A430A2S2)
  3-phosphoshikimate + phosphoenolpyruvate = 5-O-(1-carboxyvinyl)-3-phosphoshikimate + phosphate [RHEA:21256]
Step 7 of 7: chorismate synthase (EC 4.2.3.5). Genes: aroC (CBF37_01485, A0A430A2M0)
  5-O-(1-carboxyvinyl)-3-phosphoshikimate = chorismate + phosphate [RHEA:21020]
